# External stimuli response > pathogen > pattern-triggered immunity (PTI) network > fungal elicitor response > chitin receptor protein kinase (CEBiP)

Organism: Beta vulgaris subsp. vulgaris
Source: MapMan bin assignment (MapMan store resource 534)

Genes assigned to this bin (1):
- bv9_212820_ihpx

Identifier: 26.9.1.2.2
Parent bin: External stimuli response > pathogen > pattern-triggered immunity (PTI) network > fungal elicitor response
